# Carubv10011711m.g targets

Organism: Capsella rubella
Source: PlantRegMap
Method: promoter motif matches that lie in conserved elements or pass the FunTFBS conservation filter

Targets with a functional binding site (FunTFBS) (34):
Carubv10000493m.g, Carubv10000640m.g, Carubv10001480m.g, Carubv10001719m.g, Carubv10001934m.g, Carubv10003767m.g, Carubv10004459m.g, Carubv10004884m.g, Carubv10004908m.g, Carubv10006451m.g, Carubv10007825m.g, Carubv10008453m.g, Carubv10008628m.g, Carubv10008815m.g, Carubv10009207m.g, Carubv10010288m.g, Carubv10011371m.g, Carubv10012005m.g, Carubv10013329m.g, Carubv10014099m.g, Carubv10015190m.g, Carubv10015330m.g, Carubv10016004m.g, Carubv10016242m.g, Carubv10016474m.g,
Carubv10018017m.g, Carubv10019099m.g, Carubv10019954m.g, Carubv10020105m.g, Carubv10020507m.g, Carubv10024994m.g, Carubv10025223m.g, Carubv10025313m.g, Carubv10025873m.g

Targets with a motif in a conserved element (448):
Carubv10014892m.g, Carubv10016536m.g, Carubv10027752m.g, Carubv10013163m.g, Carubv10011462m.g, Carubv10014561m.g, Carubv10022889m.g, Carubv10011566m.g, Carubv10027708m.g, Carubv10013855m.g, Carubv10011605m.g, Carubv10026838m.g, Carubv10000087m.g, Carubv10011342m.g, Carubv10005060m.g, Carubv10006739m.g, Carubv10023204m.g, Carubv10024674m.g, Carubv10003879m.g, Carubv10011158m.g, Carubv10025175m.g, Carubv10015239m.g, Carubv10012349m.g, Carubv10008192m.g, Carubv10009720m.g,
Carubv10027667m.g, Carubv10001620m.g, Carubv10025975m.g, Carubv10014516m.g, Carubv10011574m.g, Carubv10001748m.g, Carubv10025047m.g, Carubv10016896m.g, Carubv10010637m.g, Carubv10017082m.g, Carubv10021266m.g, Carubv10010271m.g, Carubv10025130m.g, Carubv10013675m.g, Carubv10024574m.g, Carubv10003760m.g, Carubv10028484m.g, Carubv10001717m.g, Carubv10012445m.g, Carubv10011521m.g, Carubv10007232m.g, Carubv10017132m.g, Carubv10004196m.g, Carubv10016669m.g, Carubv10009581m.g,
Carubv10013894m.g, Carubv10013964m.g, Carubv10013210m.g, Carubv10020891m.g, Carubv10006323m.g, Carubv10020969m.g, Carubv10005633m.g, Carubv10011439m.g, Carubv10016067m.g, Carubv10000486m.g, Carubv10026153m.g, Carubv10013135m.g, Carubv10000080m.g, Carubv10022452m.g, Carubv10000294m.g, Carubv10021727m.g, Carubv10025841m.g, Carubv10000826m.g, Carubv10028530m.g, Carubv10019786m.g, Carubv10012922m.g, Carubv10016048m.g, Carubv10001449m.g, Carubv10002328m.g, Carubv10017476m.g,
Carubv10000649m.g, Carubv10024520m.g, Carubv10026939m.g, Carubv10013780m.g, Carubv10019228m.g, Carubv10025539m.g, Carubv10011809m.g, Carubv10002465m.g, Carubv10021601m.g, Carubv10013879m.g, Carubv10028490m.g, Carubv10007291m.g, Carubv10007809m.g, Carubv10024455m.g, Carubv10026272m.g, Carubv10004790m.g, Carubv10023930m.g, Carubv10003721m.g, Carubv10000778m.g, Carubv10001277m.g, Carubv10011884m.g, Carubv10015151m.g, Carubv10028318m.g, Carubv10025965m.g, Carubv10005576m.g,
Carubv10003916m.g, Carubv10010222m.g, Carubv10027824m.g, Carubv10021986m.g, Carubv10011947m.g, Carubv10000065m.g, Carubv10022368m.g, Carubv10028564m.g, Carubv10028020m.g, Carubv10006543m.g, Carubv10005959m.g, Carubv10021932m.g, Carubv10015703m.g, Carubv10015859m.g, Carubv10028107m.g, Carubv10028011m.g, Carubv10022238m.g, Carubv10004237m.g, Carubv10024771m.g, Carubv10018323m.g, Carubv10025334m.g, Carubv10027279m.g, Carubv10013302m.g, Carubv10020673m.g, Carubv10005987m.g,
Carubv10014204m.g, Carubv10003835m.g, Carubv10021841m.g, Carubv10017196m.g, Carubv10026459m.g, Carubv10007462m.g, Carubv10012757m.g, Carubv10008231m.g, Carubv10010931m.g, Carubv10015128m.g, Carubv10026270m.g, Carubv10013336m.g, Carubv10021107m.g, Carubv10009928m.g, Carubv10001492m.g, Carubv10021476m.g, Carubv10026269m.g, Carubv10000769m.g, Carubv10024440m.g, Carubv10015206m.g, Carubv10001638m.g, Carubv10000396m.g, Carubv10014220m.g, Carubv10028132m.g, Carubv10000204m.g,
Carubv10006213m.g, Carubv10021977m.g, Carubv10009044m.g, Carubv10019364m.g, Carubv10028077m.g, Carubv10009888m.g, Carubv10021924m.g, Carubv10009340m.g, Carubv10004433m.g, Carubv10002828m.g, Carubv10018575m.g, Carubv10020175m.g, Carubv10015463m.g, Carubv10023459m.g, Carubv10001479m.g, Carubv10005120m.g, Carubv10004007m.g, Carubv10002282m.g, Carubv10022083m.g, Carubv10002752m.g, Carubv10012275m.g, Carubv10006527m.g, Carubv10022158m.g, Carubv10015168m.g, Carubv10002579m.g,
Carubv10019357m.g, Carubv10009104m.g, Carubv10003979m.g, Carubv10012282m.g, Carubv10027507m.g, Carubv10012025m.g, Carubv10017573m.g, Carubv10002915m.g, Carubv10024101m.g, Carubv10025754m.g, Carubv10028475m.g, Carubv10027640m.g, Carubv10021491m.g, Carubv10022545m.g, Carubv10026256m.g, Carubv10027730m.g, Carubv10012928m.g, Carubv10012872m.g, Carubv10004111m.g, Carubv10025189m.g, Carubv10006639m.g, Carubv10002969m.g, Carubv10009799m.g, Carubv10022246m.g, Carubv10022183m.g,
Carubv10025983m.g, Carubv10016059m.g, Carubv10015112m.g, Carubv10018735m.g, Carubv10022229m.g, Carubv10018781m.g, Carubv10011652m.g, Carubv10017941m.g, Carubv10006860m.g, Carubv10015382m.g, Carubv10028068m.g, Carubv10015948m.g, Carubv10025761m.g, Carubv10008456m.g, Carubv10025050m.g, Carubv10016632m.g, Carubv10016832m.g, Carubv10001770m.g, Carubv10006432m.g, Carubv10002075m.g, Carubv10018776m.g, Carubv10006686m.g, Carubv10014182m.g, Carubv10022347m.g, Carubv10003498m.g,
Carubv10009249m.g, Carubv10009480m.g, Carubv10014214m.g, Carubv10008713m.g, Carubv10006960m.g, Carubv10014146m.g, Carubv10027408m.g, Carubv10028054m.g, Carubv10017521m.g, Carubv10008219m.g, Carubv10017668m.g, Carubv10019389m.g, Carubv10027995m.g, Carubv10016661m.g, Carubv10022156m.g, Carubv10002621m.g, Carubv10013127m.g, Carubv10016784m.g, Carubv10024325m.g, Carubv10021904m.g, Carubv10007050m.g, Carubv10003474m.g, Carubv10027834m.g, Carubv10028105m.g, Carubv10016327m.g,
Carubv10011734m.g, Carubv10018603m.g, Carubv10007293m.g, Carubv10020985m.g, Carubv10002172m.g, Carubv10020012m.g, Carubv10026047m.g, Carubv10011332m.g, Carubv10015191m.g, Carubv10012759m.g, Carubv10021525m.g, Carubv10003659m.g, Carubv10014499m.g, Carubv10006353m.g, Carubv10027799m.g, Carubv10016901m.g, Carubv10000481m.g, Carubv10014316m.g, Carubv10028649m.g, Carubv10021515m.g, Carubv10013156m.g, Carubv10028668m.g, Carubv10028644m.g, Carubv10021633m.g, Carubv10002136m.g,
Carubv10012760m.g, Carubv10001967m.g, Carubv10016941m.g, Carubv10022381m.g, Carubv10015756m.g, Carubv10015224m.g, Carubv10015362m.g, Carubv10026657m.g, Carubv10023692m.g, Carubv10007097m.g, Carubv10014059m.g, Carubv10000170m.g, Carubv10000473m.g, Carubv10006575m.g, Carubv10005586m.g, Carubv10005520m.g, Carubv10026154m.g, Carubv10022643m.g, Carubv10027548m.g, Carubv10011993m.g, Carubv10001163m.g, Carubv10011755m.g, Carubv10011992m.g, Carubv10017559m.g, Carubv10019044m.g,
Carubv10007713m.g, Carubv10016013m.g, Carubv10021435m.g, Carubv10027069m.g, Carubv10012232m.g, Carubv10017542m.g, Carubv10001718m.g, Carubv10006658m.g, Carubv10014233m.g, Carubv10027134m.g, Carubv10027116m.g, Carubv10012395m.g, Carubv10002440m.g, Carubv10028172m.g, Carubv10027029m.g, Carubv10014007m.g, Carubv10026599m.g, Carubv10022887m.g, Carubv10008376m.g, Carubv10016347m.g, Carubv10009810m.g, Carubv10019969m.g, Carubv10010690m.g, Carubv10011035m.g, Carubv10001019m.g,
Carubv10015517m.g, Carubv10014628m.g, Carubv10007942m.g, Carubv10023884m.g, Carubv10003162m.g, Carubv10027087m.g, Carubv10008044m.g, Carubv10002401m.g, Carubv10024819m.g, Carubv10016795m.g, Carubv10011657m.g, Carubv10018870m.g, Carubv10011115m.g, Carubv10011093m.g, Carubv10023151m.g, Carubv10026017m.g, Carubv10004445m.g, Carubv10015498m.g, Carubv10019171m.g, Carubv10023228m.g, Carubv10018990m.g, Carubv10009235m.g, Carubv10015342m.g, Carubv10007849m.g, Carubv10010739m.g,
Carubv10000374m.g, Carubv10025396m.g, Carubv10005706m.g, Carubv10025536m.g, Carubv10007159m.g, Carubv10006072m.g, Carubv10010412m.g, Carubv10028143m.g, Carubv10015450m.g, Carubv10018252m.g, Carubv10007121m.g, Carubv10027611m.g, Carubv10025596m.g, Carubv10011766m.g, Carubv10017593m.g, Carubv10006770m.g, Carubv10027161m.g, Carubv10028293m.g, Carubv10002695m.g, Carubv10018095m.g, Carubv10001956m.g, Carubv10005665m.g, Carubv10007935m.g, Carubv10004298m.g, Carubv10012761m.g,
Carubv10008619m.g, Carubv10000687m.g, Carubv10011314m.g, Carubv10020830m.g, Carubv10003467m.g, Carubv10024584m.g, Carubv10025866m.g, Carubv10019758m.g, Carubv10003318m.g, Carubv10010643m.g, Carubv10016830m.g, Carubv10008078m.g, Carubv10009902m.g, Carubv10013089m.g, Carubv10006508m.g, Carubv10014444m.g, Carubv10020665m.g, Carubv10007929m.g, Carubv10027359m.g, Carubv10025350m.g, Carubv10010351m.g, Carubv10003766m.g, Carubv10008771m.g, Carubv10021768m.g, Carubv10010692m.g,
Carubv10006047m.g, Carubv10000591m.g, Carubv10028571m.g, Carubv10003172m.g, Carubv10025461m.g, Carubv10003155m.g, Carubv10022064m.g, Carubv10020362m.g, Carubv10015134m.g, Carubv10027079m.g, Carubv10027621m.g, Carubv10022574m.g, Carubv10000310m.g, Carubv10019058m.g, Carubv10008861m.g, Carubv10001824m.g, Carubv10025845m.g, Carubv10010485m.g, Carubv10012499m.g, Carubv10011901m.g, Carubv10018248m.g, Carubv10016280m.g, Carubv10002806m.g, Carubv10013502m.g, Carubv10027633m.g,
Carubv10015843m.g, Carubv10002336m.g, Carubv10025771m.g, Carubv10004473m.g, Carubv10006511m.g, Carubv10002441m.g, Carubv10012564m.g, Carubv10010750m.g, Carubv10007131m.g, Carubv10004141m.g, Carubv10000244m.g, Carubv10005607m.g, Carubv10007021m.g, Carubv10016434m.g, Carubv10026979m.g, Carubv10021371m.g, Carubv10002232m.g, Carubv10006494m.g, Carubv10011874m.g, Carubv10000381m.g, Carubv10003096m.g, Carubv10027096m.g, Carubv10011195m.g
